A KEGG organism pathway
Organism: Lactiplantibacillus plantarum JDM1 (Prokaryotes > Bacteria > Bacilli > Lactiplantibacillus)
The steps and any description are KEGG's general ones. This genome's genes are matched to them by orthology.

Reaction sequence 1:
Step 1: Pantothenate => D-4'-Phosphopantothenate. ATP + Pantothenate <=> ADP + D-4'-Phosphopantothenate (R03018, EC 2.7.1.33). Catalysed by type I pantothenate kinase: coaA (JDM1_0760).
Step 2: D-4'-Phosphopantothenate => (R)-4'-Phosphopantothenoyl-L-cysteine. CTP + D-4'-Phosphopantothenate + L-Cysteine <=> CMP + Diphosphate + (R)-4'-Phosphopantothenoyl-L-cysteine (R04231, EC 6.3.2.5). Catalysed by phosphopantothenoylcysteine decarboxylase / phosphopantothenate---cysteine ligase: dfp (JDM1_1354).
Step 3: (R)-4'-Phosphopantothenoyl-L-cysteine => Pantetheine 4'-phosphate. (R)-4'-Phosphopantothenoyl-L-cysteine <=> Pantetheine 4'-phosphate + CO2 (R03269, EC 4.1.1.36). Catalysed by phosphopantothenoylcysteine decarboxylase / phosphopantothenate---cysteine ligase: dfp.
Step 4: Pantetheine 4'-phosphate <=> Dephospho-CoA. ATP + Pantetheine 4'-phosphate <=> Diphosphate + Dephospho-CoA (R03035, EC 2.7.7.3). Catalysed by pantetheine-phosphate adenylyltransferase: kdtB (JDM1_1789).
Step 5: Dephospho-CoA => CoA. ATP + Dephospho-CoA <=> ADP + CoA (R00130, EC 2.7.1.24). Catalysed by dephospho-CoA kinase: coaE (JDM1_1264).

Further reactions:
* 2-Dehydropantoate <=> (R)-Pantoate. (R)-Pantoate + NADP+ <=> 2-Dehydropantoate + NADPH + H+ (R02472, EC 1.1.1.169). Catalysed by 2-dehydropantoate 2-reductase: panE2 (JDM1_0305), panE1 (JDM1_2039), panE2 (JDM1_2238).
* L-Valine <=> 3-Methyl-2-oxobutanoic acid. L-Valine + 2-Oxoglutarate <=> 3-Methyl-2-oxobutanoic acid + L-Glutamate (R01214, EC 2.6.1.42). Catalysed by branched-chain amino acid aminotransferase: bcaT (JDM1_1995).
* CoA + Apo-[acyl-carrier protein] => Acyl-carrier protein + Adenosine 3',5'-bisphosphate. CoA + Apo-[acyl-carrier protein] <=> Adenosine 3',5'-bisphosphate + Acyl-carrier protein (R01625, EC 2.7.8.7, 2.7.8.-). Catalysed by holo-[acyl-carrier protein] synthase: acpS (JDM1_0422); 4'-phosphopantetheinyl transferase: JDM1_1415.
* Pyruvate => (S)-2-Acetolactate. (S)-2-Acetolactate + CO2 <=> 2 Pyruvate (R00226, EC 2.2.1.6). Catalysed by acetolactate synthase I/II/III large subunit: als (JDM1_0834).
* Pantetheine => Pantetheine 4'-phosphate. ATP + Pantetheine <=> ADP + Pantetheine 4'-phosphate (R02971, EC 2.7.1.33). Catalysed by type I pantothenate kinase: coaA.
* N-((R)-Pantothenoyl)-L-cysteine => (R)-4'-Phosphopantothenoyl-L-cysteine. ATP + N-((R)-Pantothenoyl)-L-cysteine <=> ADP + (R)-4'-Phosphopantothenoyl-L-cysteine (R04391, EC 2.7.1.33). Catalysed by type I pantothenate kinase: coaA.

This pathway is Pantothenate and CoA biosynthesis - Lactiplantibacillus plantarum JDM1.
KEGG pathway lpj00770
Class: Metabolism > Metabolism of cofactors and vitamins

Modules complete in this genome:
* Coenzyme A biosynthesis, pantothenate => CoA (M00120)
